IMP biosynthesis via de novo pathway in Vigna unguiculata

Class: Purine metabolism. Proteins placed by automatic annotation (unreviewed entries).

Sub-pathway: IMP from 5-formamido-1-(5-phospho-D-ribosyl)imidazole-4-carboxamide
Step 1 of 1: IMP cyclohydrolase (EC 3.5.4.10); phosphoribosylaminoimidazolecarboxamide formyltransferase (EC 2.1.2.3). Genes: pur9 (Q84XA4), DEO72_LG6g239 (A0A4D6M336)
  IMP + H2O = 5-formamido-1-(5-phospho-D-ribosyl)imidazole-4-carboxamide [RHEA:18445]
  (6R)-10-formyltetrahydrofolate + 5-amino-1-(5-phospho-beta-D-ribosyl)imidazole-4-carboxamide = 5-formamido-1-(5-phospho-D-ribosyl)imidazole-4-carboxamide + (6S)-5,6,7,8-tetrahydrofolate [RHEA:22192]

Sub-pathway: N(1)-(5-phospho-D-ribosyl)glycinamide from 5-phospho-alpha-D-ribose 1-diphosphate
Step 1 of 2: amidophosphoribosyltransferase (EC 2.4.2.14). Genes: pur1 (O81358), DEO72_LG3g2468 (A0A4D6LHB6), DEO72_LG11g3887 (A0A4D6NTS0)
  5-phospho-beta-D-ribosylamine + L-glutamate + diphosphate = 5-phospho-alpha-D-ribose 1-diphosphate + L-glutamine + H2O [RHEA:14905]
Step 2 of 2: phosphoribosylamine--glycine ligase (EC 6.3.4.13). Genes: DEO72_LG9g2388 (A0A4D6N4G9)
  5-phospho-beta-D-ribosylamine + glycine + ATP = N(1)-(5-phospho-beta-D-ribosyl)glycinamide + ADP + phosphate + H(+) [RHEA:17453]

Sub-pathway: N(2)-formyl-N(1)-(5-phospho-D-ribosyl)glycinamide from N(1)-(5-phospho-D-ribosyl)glycinamide (10-formyl THF route)
Step 1 of 1: phosphoribosylglycinamide formyltransferase 1 (EC 2.1.2.2). Genes: DEO72_LG6g1941 (A0A4D6MA10)
  N(1)-(5-phospho-beta-D-ribosyl)glycinamide + (6R)-10-formyltetrahydrofolate = N(2)-formyl-N(1)-(5-phospho-beta-D-ribosyl)glycinamide + (6S)-5,6,7,8-tetrahydrofolate + H(+) [RHEA:15053]

Sub-pathway: 5-amino-1-(5-phospho-D-ribosyl)imidazole from N(2)-formyl-N(1)-(5-phospho-D-ribosyl)glycinamide
Step 1 of 2: phosphoribosylformylglycinamidine synthase (EC 6.3.5.3). Genes: pur4 (Q8VYU2), DEO72_LG6g3230 (A0A4D6MDT1), DEO72_LG8g1404 (A0A4D6MPC5), DEO72_LG11g3864 (A0A4D6NWQ5)
  N(2)-formyl-N(1)-(5-phospho-beta-D-ribosyl)glycinamide + L-glutamine + ATP + H2O = 2-formamido-N(1)-(5-O-phospho-beta-D-ribosyl)acetamidine + L-glutamate + ADP + phosphate + H(+) [RHEA:17129]
Step 2 of 2: phosphoribosylformylglycinamidine cyclo-ligase (EC 6.3.3.1). Genes: DEO72_LG2g5207 (A0A4D6L8K3)
  2-formamido-N(1)-(5-O-phospho-beta-D-ribosyl)acetamidine + ATP = 5-amino-1-(5-phospho-beta-D-ribosyl)imidazole + ADP + phosphate + H(+) [RHEA:23032]

Sub-pathway: 5-amino-1-(5-phospho-D-ribosyl)imidazole-4-carboxylate from 5-amino-1-(5-phospho-D-ribosyl)imidazole (carboxylase route)
Step 1 of 1: phosphoribosylaminoimidazole carboxylase (EC 4.1.1.21). Genes: Q8W197, DEO72_LG9g2460 (A0A4D6N0X1)
  5-amino-1-(5-phospho-D-ribosyl)imidazole-4-carboxylate + H(+) = 5-amino-1-(5-phospho-beta-D-ribosyl)imidazole + CO2 [RHEA:10792]

Sub-pathway: 5-amino-1-(5-phospho-D-ribosyl)imidazole-4-carboxamide from 5-amino-1-(5-phospho-D-ribosyl)imidazole-4-carboxylate
Step 1 of 2: phosphoribosylaminoimidazolesuccinocarboxamide synthase (EC 6.3.2.6). Genes: pur7 (Q8VZW9), DEO72_LG7g1962 (A0A4D6MJ96)
  5-amino-1-(5-phospho-D-ribosyl)imidazole-4-carboxylate + L-aspartate + ATP = (2S)-2-[5-amino-1-(5-phospho-beta-D-ribosyl)imidazole-4-carboxamido]succinate + ADP + phosphate + 2 H(+) [RHEA:22628]
Step 2 of 2: adenylosuccinate lyase (EC 4.3.2.2). Genes: DEO72_LG7g2597 (A0A4D6MKV2)
  N(6)-(1,2-dicarboxyethyl)-AMP = fumarate + AMP [RHEA:16853]
  (2S)-2-[5-amino-1-(5-phospho-beta-D-ribosyl)imidazole-4-carboxamido]succinate = 5-amino-1-(5-phospho-beta-D-ribosyl)imidazole-4-carboxamide + fumarate [RHEA:23920]
Step 2 of 2: adenylosuccinate lyase (EC 4.3.2.2). Genes: pur8 (Q8VZX0)
  (2S)-2-[5-amino-1-(5-phospho-beta-D-ribosyl)imidazole-4-carboxamido]succinate = 5-amino-1-(5-phospho-beta-D-ribosyl)imidazole-4-carboxamide + fumarate [RHEA:23920]
  N(6)-(1,2-dicarboxyethyl)-AMP = fumarate + AMP [RHEA:16853]

Not placed at a step:
Other members. Genes: DEO72_LG9g979 (A0A4D6MWS4)
